Pathway: Glycolysis / Gluconeogenesis - Candidatus Bandiella numerosa
KEGG pathway bnu00010
Organism: Candidatus Bandiella numerosa (Prokaryotes > Bacteria > Alphaproteobacteria > Bandiella)
The steps and any description are KEGG's general ones. This genome's genes are matched to them by orthology.
Class: Metabolism > Carbohydrate metabolism

Pyruvate oxidation, pyruvate => acetyl-CoA (module M00307, complete in this genome):
(1) Pyruvate + Thiamin diphosphate => 2-(alpha-Hydroxyethyl)thiamine diphosphate. Pyruvate + Thiamin diphosphate <=> 2-(alpha-Hydroxyethyl)thiamine diphosphate + CO2 (R00014, EC 1.2.4.1). Catalysed by pyruvate dehydrogenase E1 component subunit alpha: pdhA (N3Z17_01055); pyruvate dehydrogenase E1 component subunit beta: N3Z17_01065.
(2) 2-(alpha-Hydroxyethyl)thiamine diphosphate + Enzyme N6-(lipoyl)lysine <=> [Dihydrolipoyllysine-residue acetyltransferase] S-acetyldihydrolipoyllysine + Thiamin diphosphate (R03270, EC 1.2.4.1). Catalysed by pyruvate dehydrogenase E1 component subunit alpha: pdhA; pyruvate dehydrogenase E1 component subunit beta: N3Z17_01065.
(3) [Dihydrolipoyllysine-residue acetyltransferase] S-acetyldihydrolipoyllysine <=> Acetyl-CoA + Enzyme N6-(dihydrolipoyl)lysine. Acetyl-CoA + Enzyme N6-(dihydrolipoyl)lysine <=> CoA + [Dihydrolipoyllysine-residue acetyltransferase] S-acetyldihydrolipoyllysine (R02569, EC 2.3.1.12). Catalysed by pyruvate dehydrogenase E2 component (dihydrolipoyllysine-residue acetyltransferase): N3Z17_00515.
* Alternative to steps 1-3: Pyruvate => Acetyl-CoA. Pyruvate + CoA + NAD+ <=> Acetyl-CoA + CO2 + NADH + H+ (R00209, EC 1.2.1.104). Catalysed by pyruvate dehydrogenase E1 component subunit alpha: pdhA; pyruvate dehydrogenase E1 component subunit beta: N3Z17_01065; dihydrolipoyl dehydrogenase: lpdA (N3Z17_00440), lpdA (N3Z17_00510); pyruvate dehydrogenase E2 component (dihydrolipoyllysine-residue acetyltransferase): N3Z17_00515.
(4) Enzyme N6-(dihydrolipoyl)lysine <=> Enzyme N6-(lipoyl)lysine. Enzyme N6-(dihydrolipoyl)lysine + NAD+ <=> Enzyme N6-(lipoyl)lysine + NADH + H+ (R07618, EC 1.8.1.4). Catalysed by dihydrolipoyl dehydrogenase: lpdA.

Gluconeogenesis, oxaloacetate => fructose-6P (module M00003, partly present):
(1) Oxaloacetate => Phosphoenolpyruvate. Reaction R00431 or R00726 or R00341. No gene is listed for this step.
(2) Phosphoenolpyruvate <=> 2-Phospho-D-glycerate. 2-Phospho-D-glycerate <=> Phosphoenolpyruvate + H2O (R00658, EC 4.2.1.11). Catalysed by enolase 1/2/3: eno (N3Z17_02340).
(3) 2-Phospho-D-glycerate <=> 3-Phospho-D-glycerate (R01518, EC 5.4.2.12). Catalysed by 2,3-bisphosphoglycerate-independent phosphoglycerate mutase: gpmI (N3Z17_05415).
(4) 3-Phospho-D-glycerate <=> 3-Phospho-D-glyceroyl phosphate. ATP + 3-Phospho-D-glycerate <=> ADP + 3-Phospho-D-glyceroyl phosphate (R01512, EC 2.7.2.3). Catalysed by phosphoglycerate kinase: N3Z17_02915.
(5) 3-Phospho-D-glyceroyl phosphate <=> D-Glyceraldehyde 3-phosphate. D-Glyceraldehyde 3-phosphate + Orthophosphate + NAD+ <=> 3-Phospho-D-glyceroyl phosphate + NADH + H+ (R01061, EC 1.2.1.12). Catalysed by glyceraldehyde 3-phosphate dehydrogenase (phosphorylating): gap (N3Z17_02910).
(6) D-Glyceraldehyde 3-phosphate <=> Glycerone phosphate (R01015, EC 5.3.1.1). Catalysed by triosephosphate isomerase (TIM): tpiA (N3Z17_02275).
(7) Glycerone phosphate + D-Glyceraldehyde 3-phosphate <=> D-Fructose 1,6-bisphosphate. D-Fructose 1,6-bisphosphate <=> Glycerone phosphate + D-Glyceraldehyde 3-phosphate (R01068, EC 4.1.2.13). Catalysed by fructose-bisphosphate aldolase, class I: N3Z17_01390.
(8) D-Fructose 1,6-bisphosphate => D-Fructose 6-phosphate. D-Fructose 1,6-bisphosphate + H2O <=> D-Fructose 6-phosphate + Orthophosphate (R00762, EC 3.1.3.11). Catalysed by fructose-1,6-bisphosphatase II / sedoheptulose-1,7-bisphosphatase: glpX (N3Z17_02375).

Further reactions:
* alpha-D-Glucose 6-phosphate <=> D-Fructose 6-phosphate (R13199, EC 5.3.1.9). Catalysed by glucose-6-phosphate isomerase: N3Z17_04470.
* alpha-D-Glucose 6-phosphate <=> beta-D-Glucose 6-phosphate (R02739, EC 5.3.1.9). Catalysed by glucose-6-phosphate isomerase: N3Z17_04470.
* alpha-D-Glucose 6-phosphate <=> beta-D-Fructose 6-phosphate (R02740, EC 5.3.1.9). Catalysed by glucose-6-phosphate isomerase: N3Z17_04470.
* Pyruvate <=> Phosphoenolpyruvate. ATP + Pyruvate + Orthophosphate <=> AMP + Phosphoenolpyruvate + Diphosphate (R00206, EC 2.7.9.1). Catalysed by pyruvate, orthophosphate dikinase: ppdK (N3Z17_00850).

Modules complete in this genome:
* Pyruvate oxidation, pyruvate => acetyl-CoA (M00307)
